# Glycine, serine and threonine metabolism - Dreissena polymorpha (zebra mussel)
KEGG pathway dpol00260
Organism: Dreissena polymorpha (zebra mussel) (Eukaryotes > Animals > other Protostomes > Mollusks)
The steps and any description are KEGG's general ones. This genome's genes are matched to them by orthology.
Class: Metabolism > Amino acid metabolism

Serine biosynthesis, glycerate-3P => serine (module M00020, complete in this genome)
1. 3-Phospho-D-glycerate <=> 3-Phosphonooxypyruvate. 3-Phospho-D-glycerate + NAD+ <=> 3-Phosphonooxypyruvate + NADH + H+ (R01513, EC 1.1.1.95). Catalysed by D-3-phosphoglycerate dehydrogenase / 2-oxoglutarate reductase: 127855987.
2. 3-Phosphonooxypyruvate <=> O-Phospho-L-serine. O-Phospho-L-serine + 2-Oxoglutarate <=> 3-Phosphonooxypyruvate + L-Glutamate (R04173, EC 2.6.1.52). Catalysed by phosphoserine aminotransferase: 127880757.
3. O-Phospho-L-serine => L-Serine. O-Phospho-L-serine + H2O <=> L-Serine + Orthophosphate (R00582, EC 3.1.3.3). Catalysed by phosphoserine phosphatase: 127857402.

Glycine cleavage system (module M00621, complete in this genome)
1. Glycine + Lipoylprotein <=> [Protein]-S8-aminomethyldihydrolipoyllysine + CO2 (R03425, EC 1.4.4.2). Catalysed by glycine cleavage system P protein (glycine dehydrogenase): 127876834.
2. [Protein]-S8-aminomethyldihydrolipoyllysine + Tetrahydrofolate <=> Dihydrolipoylprotein + 5,10-Methylenetetrahydrofolate + Ammonia (R04125, EC 2.1.2.10). Catalysed by glycine cleavage system T protein (aminomethyltransferase): 127881211.
3. Dihydrolipoylprotein => Lipoylprotein. Dihydrolipoylprotein + NAD+ <=> Lipoylprotein + NADH + H+ (R03815, EC 1.8.1.4). Catalysed by dihydrolipoyl dehydrogenase: 127881531.
4. From the substrate of step 2: Glycine + Tetrahydrofolate => Ammonia + 5,10-Methylenetetrahydrofolate. Glycine + Tetrahydrofolate + NAD+ <=> 5,10-Methylenetetrahydrofolate + Ammonia + CO2 + NADH + H+ (R01221, EC 1.4.1.27). Catalysed by glycine cleavage system P protein (glycine dehydrogenase): 127876834; dihydrolipoyl dehydrogenase: 127881531; glycine cleavage system T protein (aminomethyltransferase): 127881211; glycine cleavage system H protein: 127844820, 127844821.

Cysteine biosynthesis, homocysteine + serine => cysteine (module M00338, complete in this genome)
1. L-Serine + L-Homocysteine => L-Cystathionine. L-Serine + L-Homocysteine <=> L-Cystathionine + H2O (R01290, EC 4.2.1.22). Catalysed by cystathionine beta-synthase: 127855137.
2. L-Cystathionine <=> L-Cysteine. L-Cystathionine + H2O <=> L-Cysteine + Ammonia + 2-Oxobutanoate (R01001, EC 4.4.1.1). Catalysed by cystathionine gamma-lyase: 127844808.

Betaine degradation, bacteria, betaine => pyruvate (module M00975, partly present)
1. Betaine => N,N-Dimethylglycine. Reaction R13016. No gene is listed for this step.
2. N,N-Dimethylglycine => Sarcosine. Reaction R01564 or R01565 or R13028. No gene is listed for this step.
3. Sarcosine => Glycine. Sarcosine + H2O + Oxygen <=> Glycine + Formaldehyde + Hydrogen peroxide (R00610, EC 1.5.3.1). Catalysed by sarcosine oxidase / L-pipecolate oxidase: 127863154, 127861796.
4. Glycine <=> L-Serine. 5,10-Methylenetetrahydrofolate + Glycine + H2O <=> Tetrahydrofolate + L-Serine (R00945, EC 2.1.2.1). Catalysed by glycine hydroxymethyltransferase: 127881182, 127866521.
5. L-Serine => Pyruvate. L-Serine <=> Pyruvate + Ammonia (R00220, EC 4.3.1.17, 4.3.1.19). Catalysed by threonine dehydratase: 127841099; L-serine/L-threonine ammonia-lyase: 127841817.

Further reactions
* Betaine => N,N-Dimethylglycine. Betaine + L-Homocysteine <=> N,N-Dimethylglycine + L-Methionine (R02821, EC 2.1.1.5). Catalysed by betaine-homocysteine S-methyltransferase: 127850279, 127841289.
* Betaine aldehyde => Betaine. Betaine aldehyde + NAD+ + H2O <=> Betaine + NADH + 2 H+ (R02565, EC 1.2.1.8). Catalysed by aldehyde dehydrogenase family 7 member A1: 127880145.
* Betaine aldehyde => Betaine. Betaine aldehyde + NADP+ + H2O <=> Betaine + NADPH + 2 H+ (R02566, EC 1.2.1.8). Catalysed by aldehyde dehydrogenase family 7 member A1: 127880145.
* L-Threonine <=> Glycine. L-Threonine <=> Glycine + Acetaldehyde (R00751, EC 4.1.2.48). Catalysed by threonine aldolase: 127866897.
* Glycine <=> L-2-Amino-3-oxobutanoic acid. Acetyl-CoA + Glycine <=> CoA + L-2-Amino-3-oxobutanoic acid (R00371, EC 2.3.1.29). Catalysed by glycine C-acetyltransferase: 127832139.
* Aminoacetone => Methylglyoxal. Aminoacetone + H2O + Oxygen <=> Methylglyoxal + Ammonia + Hydrogen peroxide (R02529, EC 1.4.3.21, 1.4.3.4). Catalysed by monoamine oxidase: 127868780, 127868781, 127836326; primary-amine oxidase: 127869039, 127836854.
* Glycine <=> Glyoxylate. Glycine + 2-Oxoglutarate <=> Glyoxylate + L-Glutamate (R00372, EC 2.6.1.44). Catalysed by alanine-glyoxylate transaminase / (R)-3-amino-2-methylpropionate-pyruvate transaminase: 127845506; alanine-glyoxylate transaminase / serine-glyoxylate transaminase / serine-pyruvate transaminase: 127832441.
* Glycine => 5-Aminolevulinate. Succinyl-CoA + Glycine <=> 5-Aminolevulinate + CoA + CO2 (R00830, EC 2.3.1.37). Catalysed by 5-aminolevulinate synthase: 127877376.
* Glycine <=> L-Allothreonine. L-Allothreonine <=> Glycine + Acetaldehyde (R06171, EC 4.1.2.48). Catalysed by threonine aldolase: 127866897.
* L-Threonine => 2-Oxobutanoate. L-Threonine <=> 2-Oxobutanoate + Ammonia (R00996, EC 4.3.1.19). Catalysed by threonine dehydratase: 127841099; L-serine/L-threonine ammonia-lyase: 127841817.
* L-Threonine => L-2-Amino-3-oxobutanoic acid. L-Threonine + NAD+ <=> L-2-Amino-3-oxobutanoic acid + NADH + H+ (R01465, EC 1.1.1.103). Catalysed by threonine 3-dehydrogenase: 127862215.
* L-Serine <=> Hydroxypyruvate. L-Serine + Pyruvate <=> Hydroxypyruvate + L-Alanine (R00585, EC 2.6.1.51). Catalysed by alanine-glyoxylate transaminase / serine-glyoxylate transaminase / serine-pyruvate transaminase: 127832441.
* L-Serine <=> Glycine. L-Serine + Glyoxylate <=> Hydroxypyruvate + Glycine (R00588, EC 2.6.1.45). Catalysed by alanine-glyoxylate transaminase / serine-glyoxylate transaminase / serine-pyruvate transaminase: 127832441.
* L-Serine <=> D-Serine (R00589, EC 5.1.1.18). Catalysed by serine racemase: 127834029.
* D-Serine <=> Pyruvate. D-Serine <=> Pyruvate + Ammonia (R00221, EC 4.3.1.18). Catalysed by D-serine ammonia-lyase: 127841341.
* L-Serine => L-Cysteine. L-Serine + Hydrogen sulfide <=> L-Cysteine + H2O (R00891, EC 4.2.1.22). Catalysed by cystathionine beta-synthase: 127855137.
* D-Glycerate <=> Hydroxypyruvate. D-Glycerate + NAD+ <=> Hydroxypyruvate + NADH + H+ (R01388, EC 1.1.1.81). Catalysed by glyoxylate/hydroxypyruvate reductase: 127848876, 127876951, 127841429, 127841462, 127841571.
* D-Glycerate <=> Hydroxypyruvate. D-Glycerate + NADP+ <=> Hydroxypyruvate + NADPH + H+ (R01392, EC 1.1.1.79, 1.1.1.81). Catalysed by glyoxylate/hydroxypyruvate reductase: 127848876, 127876951, 127841429, 127841462, 127841571.
* D-Glycerate => 2-Phospho-D-glycerate. D-Glycerate + ATP <=> 2-Phospho-D-glycerate + ADP (R08572, EC 2.7.1.165). Catalysed by glycerate 2-kinase: 127880825.
* 2-Phospho-D-glycerate <=> 3-Phospho-D-glycerate (R01518, EC 5.4.2.11). Catalysed by 2,3-bisphosphoglycerate-dependent phosphoglycerate mutase: 127841172.

Modules complete in this genome
* Serine biosynthesis, glycerate-3P => serine (M00020)
* Cysteine biosynthesis, homocysteine + serine => cysteine (M00338)
* Glycine cleavage system (M00621)
